Porphyrin metabolism - Micromonospora cathayae
KEGG pathway mcay00860
Organism: Micromonospora cathayae (Prokaryotes > Bacteria > Actinomycetota > Micromonospora)
The steps and any description are KEGG's general ones. This genome's genes are matched to them by orthology.
Only part of this genome's gene assignments is listed here.
Class: Metabolism > Metabolism of cofactors and vitamins

[Heme biosynthesis, plants and bacteria, glutamate => heme (module M00121, partly present)]
(1) L-Glutamate => L-Glutamyl-tRNA(Glu). tRNA(Glu) + L-Glutamate + ATP <=> L-Glutamyl-tRNA(Glu) + Diphosphate + AMP (R05578, EC 6.1.1.17). Catalysed by glutamyl-tRNA synthetase: gltX (PVK37_29900).
(2) L-Glutamyl-tRNA(Glu) => (S)-4-Amino-5-oxopentanoate. Reaction R04109.
(3) (S)-4-Amino-5-oxopentanoate => 5-Aminolevulinate. 5-Aminolevulinate <=> (S)-4-Amino-5-oxopentanoate (R02272, EC 5.4.3.8). Catalysed by glutamate-1-semialdehyde 2,1-aminomutase: PVK37_25885.
(4) 5-Aminolevulinate => Porphobilinogen. 2 5-Aminolevulinate <=> Porphobilinogen + 2 H2O (R00036, EC 4.2.1.24). Catalysed by porphobilinogen synthase: hemB (PVK37_03195).
(5) Porphobilinogen => Hydroxymethylbilane. 4 Porphobilinogen + H2O <=> Hydroxymethylbilane + 4 Ammonia (R00084, EC 2.5.1.61). Catalysed by hydroxymethylbilane synthase: hemC (PVK37_03205).
(6) Hydroxymethylbilane => Uroporphyrinogen III. Reaction R03165.
(7) Uroporphyrinogen III => Coproporphyrinogen III. Uroporphyrinogen III <=> Coproporphyrinogen III + 4 CO2 (R03197, EC 4.1.1.37). Catalysed by uroporphyrinogen decarboxylase: hemE (PVK37_15145).
(8) Coproporphyrinogen III => Protoporphyrinogen IX. Reaction R03220 or R06895.
(9) Protoporphyrinogen IX => Protoporphyrin. Protoporphyrinogen IX + 3 Oxygen <=> Protoporphyrin + 3 Hydrogen peroxide (R03222, EC 1.3.3.4). Catalysed by protoporphyrinogen/coproporphyrinogen III oxidase: hemG (PVK37_15150).
(10) Protoporphyrin => Heme. Reaction R00310.

[Siroheme biosynthesis, glutamyl-tRNA => siroheme (module M00846, partly present)]
(1) L-Glutamyl-tRNA(Glu) => (S)-4-Amino-5-oxopentanoate. Reaction R04109.
(2) (S)-4-Amino-5-oxopentanoate => 5-Aminolevulinate. Reaction R02272 (PVK37_25885), as in step 3 of module M00121.
(3) 5-Aminolevulinate => Porphobilinogen. Reaction R00036 (hemB), as in step 4 of module M00121.
(4) Porphobilinogen => Hydroxymethylbilane. Reaction R00084 (hemC), as in step 5 of module M00121.
(5) Hydroxymethylbilane => Uroporphyrinogen III. Reaction R03165.
(6) Uroporphyrinogen III => Precorrin 2. 2 S-Adenosyl-L-methionine + Uroporphyrinogen III <=> 2 S-Adenosyl-L-homocysteine + Precorrin 2 (R03194, EC 2.1.1.107). Catalysed by uroporphyrin-III C-methyltransferase / precorrin-2 dehydrogenase / sirohydrochlorin ferrochelatase: cobA (PVK37_31545).
(7) Precorrin 2 => Sirohydrochlorin. Precorrin 2 + NAD+ <=> Sirohydrochlorin + NADH + H+ (R03947, EC 1.3.1.76). Catalysed by uroporphyrin-III C-methyltransferase / precorrin-2 dehydrogenase / sirohydrochlorin ferrochelatase: cobA.
(8) Sirohydrochlorin => Siroheme. Siroheme + 2 H+ <=> Fe2+ + Sirohydrochlorin (R02864, EC 4.99.1.4). Catalysed by uroporphyrin-III C-methyltransferase / precorrin-2 dehydrogenase / sirohydrochlorin ferrochelatase: cobA.

[Further reactions]
Coproporphyrinogen III => Coproporphyrin III. Coproporphyrinogen III + 3 Oxygen <=> Coproporphyrin III + 3 Hydrogen peroxide (R04178, EC 1.3.3.15). Catalysed by protoporphyrinogen/coproporphyrinogen III oxidase: hemG.
Uroporphyrinogen I => Coproporphyrinogen I. Uroporphyrinogen I <=> Coproporphyrinogen I + 4 CO2 (R04972, EC 4.1.1.37). Catalysed by uroporphyrinogen decarboxylase: hemE.
Fe2+ => Fe3+. Oxygen + 4 Fe2+ + 4 H+ <=> 4 Fe3+ + 2 H2O (R00078, EC 1.16.3.1). Catalysed by bacterioferritin: PVK37_09475.
Biliverdin => Bilirubin. Bilirubin + Oxidised coenzyme F420-(gamma-Glu)n <=> Biliverdin + Reduced coenzyme F420-(gamma-Glu)n (R12481, EC 1.3.98.-). Catalysed by F420H(2)-dependent biliverdin reductase: PVK37_08865.
